Wybutosine-tRNA(Phe) biosynthesis in Plasmodium yoelii yoelii

Class: tRNA modification. Proteins placed by automatic annotation (unreviewed entries).

Member: tRNA 4-demethylwyosine synthase (AdoMet-dependent) (EC 4.1.3.44). Genes: PY05984 (Q7RC01)
  N(1)-methylguanosine(37) in tRNA(Phe) + pyruvate + S-adenosyl-L-methionine = 4-demethylwyosine(37) in tRNA(Phe) + 5'-deoxyadenosine + L-methionine + CO2 + H2O [RHEA:36347]
Other members. Genes: PY05008 (Q7REQ5)
